Glutathione biosynthesis in Methylosinus trichosporium OB3b

Class: Sulfur metabolism. Proteins placed by automatic annotation (unreviewed entries).

Sub-pathway: glutathione from L-cysteine and L-glutamate
Step 2 of 2: glutathione synthase (EC 6.3.2.3). Genes: gshB (CQW49_19395, A0A2D2D479)
  gamma-L-glutamyl-L-cysteine + glycine + ATP = glutathione + ADP + phosphate + H(+) [RHEA:13557]
